thiamine salvage IV (yeast)

Organism: Zea mays HP301
Source: MaizeGDB_E2P2_HP301 E2P2 pathway table (computationally predicted pathway/genome database)

Reaction steps:
1. H2O + thiamine => H+ + 5-(2-hydroxyethyl)-4-methylthiazole + 4-amino-2-methyl-5-pyrimidinemethanol (EC 3.5.99.2; THIAMINASE-RXN)
   enzyme: aminopyrimidine aminohydrolase, encoded by Zm00027ab038990, Zm00027ab076510, Zm00027ab177980, Zm00027ab265280, Zm00027ab292190, Zm00027ab401280
2. ATP + 5-(2-hydroxyethyl)-4-methylthiazole => H+ + ADP + 4-methyl-5-(2-phosphooxyethyl)thiazole (EC 2.7.1.50; THIAZOLSYN3-RXN)
   enzyme: hydroxyethylthiazole kinase, encoded by Zm00027ab346140
3. 4-methyl-5-(2-phosphooxyethyl)thiazole + 4-amino-2-methyl-5-(diphosphooxymethyl)pyrimidine + H+ => thiamine phosphate + diphosphate (EC 2.5.1.3; THI-P-SYN-RXN)
   enzyme: thiamine phosphate synthase, encoded by Zm00027ab140430, Zm00027ab238840, Zm00027ab270190, Zm00027ab270200, Zm00027ab392410
4. thiamine phosphate + H2O => thiamine + phosphate (EC 3.1.3.100; RXNQT-4191)
   enzyme: thiamine phosphate phosphatase, encoded by Zm00027ab163380
5. thiamine + ATP => H+ + thiamine diphosphate + AMP (EC 2.7.6.2; THIAMIN-PYROPHOSPHOKINASE-RXN)
   enzyme: thiamine diphosphokinase, encoded by Zm00027ab132940, Zm00027ab144030, Zm00027ab290740, Zm00027ab314520
6. ATP + 4-amino-2-methyl-5-pyrimidinemethanol => H+ + ADP + 4-amino-2-methyl-5-(phosphooxymethyl)pyrimidine (EC 2.7.1.49; OHMETPYRKIN-RXN)
   no enzyme is linked to this step in the database
   follows step 1
7. 4-amino-2-methyl-5-(phosphooxymethyl)pyrimidine + ATP => 4-amino-2-methyl-5-(diphosphooxymethyl)pyrimidine + ADP (EC 2.7.4.7; PYRIMSYN3-RXN)
   no enzyme is linked to this step in the database

Genes (17): Zm00027ab038990, Zm00027ab076510, Zm00027ab177980, Zm00027ab265280, Zm00027ab292190, Zm00027ab401280, Zm00027ab346140, Zm00027ab140430, Zm00027ab238840, Zm00027ab270190, Zm00027ab270200, Zm00027ab392410, Zm00027ab163380, Zm00027ab132940, Zm00027ab144030, Zm00027ab290740, Zm00027ab314520

Identifier: PWY-7356
Synonyms: thiamin salvage IV (yeast)
Pathway class: Thiamine Diphosphate Salvage
Evidence in the reference record: computational
